Pyridoxine 5'-phosphate biosynthesis in Aptenodytes forsteri

Class: Cofactor biosynthesis. Proteins placed by automatic annotation (unreviewed entries).

Sub-pathway: pyridoxine 5'-phosphate from D-erythrose 4-phosphate
Step 3 of 5: phosphoserine transaminase (EC 2.6.1.52). Genes: AS27_02925 (A0A087RDP1)
  O-phospho-L-serine + 2-oxoglutarate = 3-phosphooxypyruvate + L-glutamate [RHEA:14329]
